Steroid biosynthesis in Komagataella pastoris (part 2 of 2)
Subsystem of ecModel_batch_curated (Yeast-Species-GEMs, ec_Komagataella_pastoris_GEM), a genome-scale metabolic model of Komagataella pastoris. It holds 198 reactions and 23 genes.

104. TAG lipase (1-16:0, 2-18:1, 3-16:1), lipid particle (No2) (r_3281No2)
   4.3862e-09 prot_C4R0S0 [cytoplasm] + pmet_r_3281 [lipid particle] → H+ [lipid particle] + palmitoleate [lipid particle] + diglyceride (1-16:0, 2-18:1) [lipid particle]
   Genes: TGL4 [C4R0S0_KOMPG]

105. TAG lipase (1-16:0, 2-18:1, 3-18:0), lipid particle (arm) (arm_r_3282)
   triglyceride (1-16:0, 2-18:1, 3-18:0) + H2O → pmet_r_3282  (lipid particle)
   Genes: LDH1 [C4R6Q8_KOMPG] or TGL4 [C4R0S0_KOMPG] or TGL5 [YOR081C]

106. TAG lipase (1-16:0, 2-18:1, 3-18:0), lipid particle (No1) (r_3282No1)
   4.3862e-09 prot_C4R6Q8 [cytoplasm] + pmet_r_3282 [lipid particle] → H+ [lipid particle] + stearate [lipid particle] + diglyceride (1-16:0, 2-18:1) [lipid particle]
   Genes: LDH1 [C4R6Q8_KOMPG]

107. TAG lipase (1-16:0, 2-18:1, 3-18:0), lipid particle (No2) (r_3282No2)
   4.3862e-09 prot_C4R0S0 [cytoplasm] + pmet_r_3282 [lipid particle] → H+ [lipid particle] + stearate [lipid particle] + diglyceride (1-16:0, 2-18:1) [lipid particle]
   Genes: TGL4 [C4R0S0_KOMPG]

108. TAG lipase (1-16:0, 2-18:1, 3-18:1), lipid particle (arm) (arm_r_3283)
   triglyceride (1-16:0, 2-18:1, 3-18:1) + H2O → pmet_r_3283  (lipid particle)
   Genes: LDH1 [C4R6Q8_KOMPG] or TGL4 [C4R0S0_KOMPG] or TGL5 [YOR081C]

109. TAG lipase (1-16:0, 2-18:1, 3-18:1), lipid particle (No1) (r_3283No1)
   4.3862e-09 prot_C4R6Q8 [cytoplasm] + pmet_r_3283 [lipid particle] → H+ [lipid particle] + oleate [lipid particle] + diglyceride (1-16:0, 2-18:1) [lipid particle]
   Genes: LDH1 [C4R6Q8_KOMPG]

110. TAG lipase (1-16:0, 2-18:1, 3-18:1), lipid particle (No2) (r_3283No2)
   4.3862e-09 prot_C4R0S0 [cytoplasm] + pmet_r_3283 [lipid particle] → H+ [lipid particle] + oleate [lipid particle] + diglyceride (1-16:0, 2-18:1) [lipid particle]
   Genes: TGL4 [C4R0S0_KOMPG]

111. TAG lipase (1-16:1, 2-18:1, 3-16:0), lipid particle (arm) (arm_r_3284)
   triglyceride (1-16:1, 2-18:1, 3-16:0) + H2O → pmet_r_3284  (lipid particle)
   Genes: LDH1 [C4R6Q8_KOMPG] or TGL4 [C4R0S0_KOMPG] or TGL5 [YOR081C]

112. TAG lipase (1-16:1, 2-18:1, 3-16:0), lipid particle (No1) (r_3284No1)
   4.3862e-09 prot_C4R6Q8 [cytoplasm] + pmet_r_3284 [lipid particle] → H+ [lipid particle] + palmitate [lipid particle] + diglyceride (1-16:1, 2-18:1) [lipid particle]
   Genes: LDH1 [C4R6Q8_KOMPG]

113. TAG lipase (1-16:1, 2-18:1, 3-16:0), lipid particle (No2) (r_3284No2)
   4.3862e-09 prot_C4R0S0 [cytoplasm] + pmet_r_3284 [lipid particle] → H+ [lipid particle] + palmitate [lipid particle] + diglyceride (1-16:1, 2-18:1) [lipid particle]
   Genes: TGL4 [C4R0S0_KOMPG]

114. TAG lipase (1-16:1, 2-18:1, 3-16:1), lipid particle (arm) (arm_r_3285)
   triglyceride (1-16:1, 2-18:1, 3-16:1) + H2O → pmet_r_3285  (lipid particle)
   Genes: LDH1 [C4R6Q8_KOMPG] or TGL4 [C4R0S0_KOMPG] or TGL5 [YOR081C]

115. TAG lipase (1-16:1, 2-18:1, 3-16:1), lipid particle (No1) (r_3285No1)
   4.3862e-09 prot_C4R6Q8 [cytoplasm] + pmet_r_3285 [lipid particle] → H+ [lipid particle] + palmitoleate [lipid particle] + diglyceride (1-16:1, 2-18:1) [lipid particle]
   Genes: LDH1 [C4R6Q8_KOMPG]

116. TAG lipase (1-16:1, 2-18:1, 3-16:1), lipid particle (No2) (r_3285No2)
   4.3862e-09 prot_C4R0S0 [cytoplasm] + pmet_r_3285 [lipid particle] → H+ [lipid particle] + palmitoleate [lipid particle] + diglyceride (1-16:1, 2-18:1) [lipid particle]
   Genes: TGL4 [C4R0S0_KOMPG]

117. TAG lipase (1-16:1, 2-18:1, 3-18:0), lipid particle (arm) (arm_r_3286)
   triglyceride (1-16:1, 2-18:1, 3-18:0) + H2O → pmet_r_3286  (lipid particle)
   Genes: LDH1 [C4R6Q8_KOMPG] or TGL4 [C4R0S0_KOMPG] or TGL5 [YOR081C]

118. TAG lipase (1-16:1, 2-18:1, 3-18:0), lipid particle (No1) (r_3286No1)
   4.3862e-09 prot_C4R6Q8 [cytoplasm] + pmet_r_3286 [lipid particle] → H+ [lipid particle] + stearate [lipid particle] + diglyceride (1-16:1, 2-18:1) [lipid particle]
   Genes: LDH1 [C4R6Q8_KOMPG]

119. TAG lipase (1-16:1, 2-18:1, 3-18:0), lipid particle (No2) (r_3286No2)
   4.3862e-09 prot_C4R0S0 [cytoplasm] + pmet_r_3286 [lipid particle] → H+ [lipid particle] + stearate [lipid particle] + diglyceride (1-16:1, 2-18:1) [lipid particle]
   Genes: TGL4 [C4R0S0_KOMPG]

120. TAG lipase (1-16:1, 2-18:1, 3-18:1), lipid particle (arm) (arm_r_3287)
   triglyceride (1-16:1, 2-18:1, 3-18:1) + H2O → pmet_r_3287  (lipid particle)
   Genes: LDH1 [C4R6Q8_KOMPG] or TGL4 [C4R0S0_KOMPG] or TGL5 [YOR081C]

121. TAG lipase (1-16:1, 2-18:1, 3-18:1), lipid particle (No1) (r_3287No1)
   4.3862e-09 prot_C4R6Q8 [cytoplasm] + pmet_r_3287 [lipid particle] → H+ [lipid particle] + oleate [lipid particle] + diglyceride (1-16:1, 2-18:1) [lipid particle]
   Genes: LDH1 [C4R6Q8_KOMPG]

122. TAG lipase (1-16:1, 2-18:1, 3-18:1), lipid particle (No2) (r_3287No2)
   4.3862e-09 prot_C4R0S0 [cytoplasm] + pmet_r_3287 [lipid particle] → H+ [lipid particle] + oleate [lipid particle] + diglyceride (1-16:1, 2-18:1) [lipid particle]
   Genes: TGL4 [C4R0S0_KOMPG]

123. TAG lipase (1-18:0, 2-18:1, 3-16:0), lipid particle (arm) (arm_r_3288)
   triglyceride (1-18:0, 2-18:1, 3-16:0) + H2O → pmet_r_3288  (lipid particle)
   Genes: LDH1 [C4R6Q8_KOMPG] or TGL4 [C4R0S0_KOMPG] or TGL5 [YOR081C]

124. TAG lipase (1-18:0, 2-18:1, 3-16:0), lipid particle (No1) (r_3288No1)
   4.3862e-09 prot_C4R6Q8 [cytoplasm] + pmet_r_3288 [lipid particle] → H+ [lipid particle] + palmitate [lipid particle] + diglyceride (1-18:0, 2-18:1) [lipid particle]
   Genes: LDH1 [C4R6Q8_KOMPG]

125. TAG lipase (1-18:0, 2-18:1, 3-16:0), lipid particle (No2) (r_3288No2)
   4.3862e-09 prot_C4R0S0 [cytoplasm] + pmet_r_3288 [lipid particle] → H+ [lipid particle] + palmitate [lipid particle] + diglyceride (1-18:0, 2-18:1) [lipid particle]
   Genes: TGL4 [C4R0S0_KOMPG]

126. TAG lipase (1-18:0, 2-18:1, 3-16:1), lipid particle (arm) (arm_r_3289)
   triglyceride (1-18:0, 2-18:1, 3-16:1) + H2O → pmet_r_3289  (lipid particle)
   Genes: LDH1 [C4R6Q8_KOMPG] or TGL4 [C4R0S0_KOMPG] or TGL5 [YOR081C]

127. TAG lipase (1-18:0, 2-18:1, 3-16:1), lipid particle (No1) (r_3289No1)
   4.3862e-09 prot_C4R6Q8 [cytoplasm] + pmet_r_3289 [lipid particle] → H+ [lipid particle] + palmitoleate [lipid particle] + diglyceride (1-18:0, 2-18:1) [lipid particle]
   Genes: LDH1 [C4R6Q8_KOMPG]

128. TAG lipase (1-18:0, 2-18:1, 3-16:1), lipid particle (No2) (r_3289No2)
   4.3862e-09 prot_C4R0S0 [cytoplasm] + pmet_r_3289 [lipid particle] → H+ [lipid particle] + palmitoleate [lipid particle] + diglyceride (1-18:0, 2-18:1) [lipid particle]
   Genes: TGL4 [C4R0S0_KOMPG]

129. TAG lipase (1-18:0, 2-18:1, 3-18:0), lipid particle (arm) (arm_r_3290)
   triglyceride (1-18:0, 2-18:1, 3-18:0) + H2O → pmet_r_3290  (lipid particle)
   Genes: LDH1 [C4R6Q8_KOMPG] or TGL4 [C4R0S0_KOMPG] or TGL5 [YOR081C]

130. TAG lipase (1-18:0, 2-18:1, 3-18:0), lipid particle (No1) (r_3290No1)
   4.3862e-09 prot_C4R6Q8 [cytoplasm] + pmet_r_3290 [lipid particle] → H+ [lipid particle] + stearate [lipid particle] + diglyceride (1-18:0, 2-18:1) [lipid particle]
   Genes: LDH1 [C4R6Q8_KOMPG]

131. TAG lipase (1-18:0, 2-18:1, 3-18:0), lipid particle (No2) (r_3290No2)
   4.3862e-09 prot_C4R0S0 [cytoplasm] + pmet_r_3290 [lipid particle] → H+ [lipid particle] + stearate [lipid particle] + diglyceride (1-18:0, 2-18:1) [lipid particle]
   Genes: TGL4 [C4R0S0_KOMPG]

132. TAG lipase (1-18:0, 2-18:1, 3-18:1), lipid particle (arm) (arm_r_3291)
   triglyceride (1-18:0, 2-18:1, 3-18:1) + H2O → pmet_r_3291  (lipid particle)
   Genes: LDH1 [C4R6Q8_KOMPG] or TGL4 [C4R0S0_KOMPG] or TGL5 [YOR081C]

133. TAG lipase (1-18:0, 2-18:1, 3-18:1), lipid particle (No1) (r_3291No1)
   4.3862e-09 prot_C4R6Q8 [cytoplasm] + pmet_r_3291 [lipid particle] → H+ [lipid particle] + oleate [lipid particle] + diglyceride (1-18:0, 2-18:1) [lipid particle]
   Genes: LDH1 [C4R6Q8_KOMPG]

134. TAG lipase (1-18:0, 2-18:1, 3-18:1), lipid particle (No2) (r_3291No2)
   4.3862e-09 prot_C4R0S0 [cytoplasm] + pmet_r_3291 [lipid particle] → H+ [lipid particle] + oleate [lipid particle] + diglyceride (1-18:0, 2-18:1) [lipid particle]
   Genes: TGL4 [C4R0S0_KOMPG]

135. TAG lipase (1-18:1, 2-18:1, 3-16:0), lipid particle (arm) (arm_r_3292)
   triglyceride (1-18:1, 2-18:1, 3-16:0) + H2O → pmet_r_3292  (lipid particle)
   Genes: LDH1 [C4R6Q8_KOMPG] or TGL4 [C4R0S0_KOMPG] or TGL5 [YOR081C]

136. TAG lipase (1-18:1, 2-18:1, 3-16:0), lipid particle (No1) (r_3292No1)
   4.3862e-09 prot_C4R6Q8 [cytoplasm] + pmet_r_3292 [lipid particle] → H+ [lipid particle] + palmitate [lipid particle] + diglyceride (1-18:1, 2-18:1) [lipid particle]
   Genes: LDH1 [C4R6Q8_KOMPG]

137. TAG lipase (1-18:1, 2-18:1, 3-16:0), lipid particle (No2) (r_3292No2)
   4.3862e-09 prot_C4R0S0 [cytoplasm] + pmet_r_3292 [lipid particle] → H+ [lipid particle] + palmitate [lipid particle] + diglyceride (1-18:1, 2-18:1) [lipid particle]
   Genes: TGL4 [C4R0S0_KOMPG]

138. TAG lipase (1-18:1, 2-18:1, 3-16:1), lipid particle (arm) (arm_r_3293)
   triglyceride (1-18:1, 2-18:1, 3-16:1) + H2O → pmet_r_3293  (lipid particle)
   Genes: LDH1 [C4R6Q8_KOMPG] or TGL4 [C4R0S0_KOMPG] or TGL5 [YOR081C]

139. TAG lipase (1-18:1, 2-18:1, 3-16:1), lipid particle (No1) (r_3293No1)
   4.3862e-09 prot_C4R6Q8 [cytoplasm] + pmet_r_3293 [lipid particle] → H+ [lipid particle] + palmitoleate [lipid particle] + diglyceride (1-18:1, 2-18:1) [lipid particle]
   Genes: LDH1 [C4R6Q8_KOMPG]

140. TAG lipase (1-18:1, 2-18:1, 3-16:1), lipid particle (No2) (r_3293No2)
   4.3862e-09 prot_C4R0S0 [cytoplasm] + pmet_r_3293 [lipid particle] → H+ [lipid particle] + palmitoleate [lipid particle] + diglyceride (1-18:1, 2-18:1) [lipid particle]
   Genes: TGL4 [C4R0S0_KOMPG]

141. TAG lipase (1-18:1, 2-18:1, 3-18:0), lipid particle (arm) (arm_r_3294)
   triglyceride (1-18:1, 2-18:1, 3-18:0) + H2O → pmet_r_3294  (lipid particle)
   Genes: LDH1 [C4R6Q8_KOMPG] or TGL4 [C4R0S0_KOMPG] or TGL5 [YOR081C]

142. TAG lipase (1-18:1, 2-18:1, 3-18:0), lipid particle (No1) (r_3294No1)
   4.3862e-09 prot_C4R6Q8 [cytoplasm] + pmet_r_3294 [lipid particle] → H+ [lipid particle] + stearate [lipid particle] + diglyceride (1-18:1, 2-18:1) [lipid particle]
   Genes: LDH1 [C4R6Q8_KOMPG]

143. TAG lipase (1-18:1, 2-18:1, 3-18:0), lipid particle (No2) (r_3294No2)
   4.3862e-09 prot_C4R0S0 [cytoplasm] + pmet_r_3294 [lipid particle] → H+ [lipid particle] + stearate [lipid particle] + diglyceride (1-18:1, 2-18:1) [lipid particle]
   Genes: TGL4 [C4R0S0_KOMPG]

144. TAG lipase (1-18:1, 2-18:1, 3-18:1), lipid particle (arm) (arm_r_3295)
   triglyceride (1-18:1, 2-18:1, 3-18:1) + H2O → pmet_r_3295  (lipid particle)
   Genes: LDH1 [C4R6Q8_KOMPG] or TGL4 [C4R0S0_KOMPG] or TGL5 [YOR081C]

145. TAG lipase (1-18:1, 2-18:1, 3-18:1), lipid particle (No1) (r_3295No1)
   4.3862e-09 prot_C4R6Q8 [cytoplasm] + pmet_r_3295 [lipid particle] → H+ [lipid particle] + oleate [lipid particle] + diglyceride (1-18:1, 2-18:1) [lipid particle]
   Genes: LDH1 [C4R6Q8_KOMPG]

146. TAG lipase (1-18:1, 2-18:1, 3-18:1), lipid particle (No2) (r_3295No2)
   4.3862e-09 prot_C4R0S0 [cytoplasm] + pmet_r_3295 [lipid particle] → H+ [lipid particle] + oleate [lipid particle] + diglyceride (1-18:1, 2-18:1) [lipid particle]
   Genes: TGL4 [C4R0S0_KOMPG]

147. PC phospholipase A2 (1-16:0, 2-16:1), lipid particle (No1) (r_3316No1)
   H2O [lipid particle] + phosphatidylcholine (1-16:0, 2-16:1) [lipid particle] + 4.3862e-09 prot_C4R0S0 [cytoplasm] → H+ [lipid particle] + palmitoleate [lipid particle] + 1-acylglycerophosphocholine (16:0) [lipid particle]
   Genes: TGL4 [C4R0S0_KOMPG]

148. PC phospholipase A2 (1-16:1, 2-16:1), lipid particle (No1) (r_3317No1)
   H2O [lipid particle] + phosphatidylcholine (1-16:1, 2-16:1) [lipid particle] + 4.3862e-09 prot_C4R0S0 [cytoplasm] → H+ [lipid particle] + palmitoleate [lipid particle] + 1-acylglycerophosphocholine (16:1) [lipid particle]
   Genes: TGL4 [C4R0S0_KOMPG]

149. PC phospholipase A2 (1-18:0, 2-16:1), lipid particle (No1) (r_3318No1)
   H2O [lipid particle] + phosphatidylcholine (1-18:0, 2-16:1) [lipid particle] + 4.3862e-09 prot_C4R0S0 [cytoplasm] → H+ [lipid particle] + palmitoleate [lipid particle] + 1-acylglycerophosphocholine (18:0) [lipid particle]
   Genes: TGL4 [C4R0S0_KOMPG]

150. PC phospholipase A2 (1-18:1, 2-16:1), lipid particle (No1) (r_3319No1)
   H2O [lipid particle] + phosphatidylcholine (1-18:1, 2-16:1) [lipid particle] + 4.3862e-09 prot_C4R0S0 [cytoplasm] → H+ [lipid particle] + palmitoleate [lipid particle] + 1-acylglycerophosphocholine (18:1) [lipid particle]
   Genes: TGL4 [C4R0S0_KOMPG]

151. PC phospholipase A2 (1-16:0, 2-18:1), lipid particle (No1) (r_3320No1)
   H2O [lipid particle] + phosphatidylcholine (1-16:0, 2-18:1) [lipid particle] + 4.3862e-09 prot_C4R0S0 [cytoplasm] → H+ [lipid particle] + oleate [lipid particle] + 1-acylglycerophosphocholine (16:0) [lipid particle]
   Genes: TGL4 [C4R0S0_KOMPG]

152. PC phospholipase A2 (1-16:1, 2-18:1), lipid particle (No1) (r_3321No1)
   H2O [lipid particle] + phosphatidylcholine (1-16:1, 2-18:1) [lipid particle] + 4.3862e-09 prot_C4R0S0 [cytoplasm] → H+ [lipid particle] + oleate [lipid particle] + 1-acylglycerophosphocholine (16:1) [lipid particle]
   Genes: TGL4 [C4R0S0_KOMPG]

153. PC phospholipase A2 (1-18:0, 2-18:1), lipid particle (No1) (r_3322No1)
   H2O [lipid particle] + phosphatidylcholine (1-18:0, 2-18:1) [lipid particle] + 4.3862e-09 prot_C4R0S0 [cytoplasm] → H+ [lipid particle] + oleate [lipid particle] + 1-acylglycerophosphocholine (18:0) [lipid particle]
   Genes: TGL4 [C4R0S0_KOMPG]

154. PC phospholipase A2 (1-18:1, 2-18:1), lipid particle (No1) (r_3323No1)
   H2O [lipid particle] + phosphatidylcholine (1-18:1, 2-18:1) [lipid particle] + 4.3862e-09 prot_C4R0S0 [cytoplasm] → H+ [lipid particle] + oleate [lipid particle] + 1-acylglycerophosphocholine (18:1) [lipid particle]
   Genes: TGL4 [C4R0S0_KOMPG]

155. PE phospholipase A2 (1-16:0, 2-16:1), lipid particle (No1) (r_3324No1)
   H2O [lipid particle] + phosphatidylethanolamine (1-16:0, 2-16:1) [lipid particle] + 4.3862e-09 prot_C4R0S0 [cytoplasm] → H+ [lipid particle] + palmitoleate [lipid particle] + 1-acylglycerophosphoethanolamine (16:0) [lipid particle]
   Genes: TGL4 [C4R0S0_KOMPG]

156. PE phospholipase A2 (1-16:1, 2-16:1), lipid particle (No1) (r_3325No1)
   H2O [lipid particle] + phosphatidylethanolamine (1-16:1, 2-16:1) [lipid particle] + 4.3862e-09 prot_C4R0S0 [cytoplasm] → H+ [lipid particle] + palmitoleate [lipid particle] + 1-acylglycerophosphoethanolamine (16:1) [lipid particle]
   Genes: TGL4 [C4R0S0_KOMPG]

157. PE phospholipase A2 (1-18:0, 2-16:1), lipid particle (No1) (r_3326No1)
   H2O [lipid particle] + phosphatidylethanolamine (1-18:0, 2-16:1) [lipid particle] + 4.3862e-09 prot_C4R0S0 [cytoplasm] → H+ [lipid particle] + palmitoleate [lipid particle] + 1-acylglycerophosphoethanolamine (18:0) [lipid particle]
   Genes: TGL4 [C4R0S0_KOMPG]

158. PE phospholipase A2 (1-18:1, 2-16:1), lipid particle (No1) (r_3327No1)
   H2O [lipid particle] + phosphatidylethanolamine (1-18:1, 2-16:1) [lipid particle] + 4.3862e-09 prot_C4R0S0 [cytoplasm] → H+ [lipid particle] + palmitoleate [lipid particle] + 1-acylglycerophosphoethanolamine (18:1) [lipid particle]
   Genes: TGL4 [C4R0S0_KOMPG]

159. PE phospholipase A2 (1-16:0, 2-18:1), lipid particle (No1) (r_3328No1)
   H2O [lipid particle] + phosphatidylethanolamine (1-16:0, 2-18:1) [lipid particle] + 4.3862e-09 prot_C4R0S0 [cytoplasm] → H+ [lipid particle] + oleate [lipid particle] + 1-acylglycerophosphoethanolamine (16:0) [lipid particle]
   Genes: TGL4 [C4R0S0_KOMPG]

160. PE phospholipase A2 (1-16:1, 2-18:1), lipid particle (No1) (r_3329No1)
   H2O [lipid particle] + phosphatidylethanolamine (1-16:1, 2-18:1) [lipid particle] + 4.3862e-09 prot_C4R0S0 [cytoplasm] → H+ [lipid particle] + oleate [lipid particle] + 1-acylglycerophosphoethanolamine (16:1) [lipid particle]
   Genes: TGL4 [C4R0S0_KOMPG]

161. PE phospholipase A2 (1-18:0, 2-18:1), lipid particle (No1) (r_3330No1)
   H2O [lipid particle] + phosphatidylethanolamine (1-18:0, 2-18:1) [lipid particle] + 4.3862e-09 prot_C4R0S0 [cytoplasm] → H+ [lipid particle] + oleate [lipid particle] + 1-acylglycerophosphoethanolamine (18:0) [lipid particle]
   Genes: TGL4 [C4R0S0_KOMPG]

162. PE phospholipase A2 (1-18:1, 2-18:1), lipid particle (No1) (r_3331No1)
   H2O [lipid particle] + phosphatidylethanolamine (1-18:1, 2-18:1) [lipid particle] + 4.3862e-09 prot_C4R0S0 [cytoplasm] → H+ [lipid particle] + oleate [lipid particle] + 1-acylglycerophosphoethanolamine (18:1) [lipid particle]
   Genes: TGL4 [C4R0S0_KOMPG]

163. acyl-CoA:sterol acyltransferase (oleoyl-CoA:episterol), ER membrane (r_0126), EC 2.3.1.26
   oleoyl-CoA + episterol → CoA + episteryl oleate  (endoplasmic reticulum membrane)
   Genes: ARE1 [YCR048W]

164. acyl-CoA:sterol acyltransferase (oleoyl-CoA:episterol), ER membrane (reversible) (r_0126_REV), EC 2.3.1.26
   CoA + episteryl oleate → oleoyl-CoA + episterol  (endoplasmic reticulum membrane)
   Genes: ARE1 [YCR048W]

165. acyl-CoA:sterol acyltransferase (oleoyl-CoA:ergosterol), ER membrane (r_0127), EC 2.3.1.26
   oleoyl-CoA + ergosterol → CoA + ergosteryl oleate  (endoplasmic reticulum membrane)
   Genes: ARE1 [YCR048W] or ARE2 [C4R4N0_KOMPG]

166. acyl-CoA:sterol acyltransferase (oleoyl-CoA:ergosterol), ER membrane (reversible) (r_0127_REV), EC 2.3.1.26
   CoA + ergosteryl oleate → oleoyl-CoA + ergosterol  (endoplasmic reticulum membrane)
   Genes: ARE1 [YCR048W] or ARE2 [C4R4N0_KOMPG]

167. acyl-CoA:sterol acyltransferase (oleoyl-CoA:fecosterol), ER membrane (r_0128), EC 2.3.1.26
   oleoyl-CoA + fecosterol → CoA + fecosteryl oleate  (endoplasmic reticulum membrane)
   Genes: ARE1 [YCR048W]

168. acyl-CoA:sterol acyltransferase (oleoyl-CoA:fecosterol), ER membrane (reversible) (r_0128_REV), EC 2.3.1.26
   CoA + fecosteryl oleate → oleoyl-CoA + fecosterol  (endoplasmic reticulum membrane)
   Genes: ARE1 [YCR048W]

169. acyl-CoA:sterol acyltransferase (oleoyl-CoA:lanosterol), ER membrane (r_0129), EC 2.3.1.26
   oleoyl-CoA + lanosterol → CoA + lanosteryl oleate  (endoplasmic reticulum membrane)
   Genes: ARE1 [YCR048W]

170. acyl-CoA:sterol acyltransferase (oleoyl-CoA:lanosterol), ER membrane (reversible) (r_0129_REV), EC 2.3.1.26
   CoA + lanosteryl oleate → oleoyl-CoA + lanosterol  (endoplasmic reticulum membrane)
   Genes: ARE1 [YCR048W]

171. acyl-CoA:sterol acyltransferase (oleoyl-CoA:zymosterol), ER membrane (r_0130), EC 2.3.1.26
   oleoyl-CoA + zymosterol → CoA + zymosteryl oleate  (endoplasmic reticulum membrane)
   Genes: ARE1 [YCR048W]

172. acyl-CoA:sterol acyltransferase (oleoyl-CoA:zymosterol), ER membrane (reversible) (r_0130_REV), EC 2.3.1.26
   CoA + zymosteryl oleate → oleoyl-CoA + zymosterol  (endoplasmic reticulum membrane)
   Genes: ARE1 [YCR048W]

173. diacylglycerol acyltransferase (1-16:0, 2-16:1, 3-18:1), ER membrane (r_2392), EC 2.3.1.20, 2.3.1.22, 2.3.1.26
   oleoyl-CoA + diglyceride (1-16:0, 2-16:1) → CoA + triglyceride (1-16:0, 2-16:1, 3-18:1)  (endoplasmic reticulum membrane)
   Genes: ARE1 [YCR048W] or ARE2 [C4R4N0_KOMPG]

174. diacylglycerol acyltransferase (1-16:0, 2-18:1, 3-18:1), ER membrane (r_2393), EC 2.3.1.20, 2.3.1.22, 2.3.1.26
   oleoyl-CoA + diglyceride (1-16:0, 2-18:1) → CoA + triglyceride (1-16:0, 2-18:1, 3-18:1)  (endoplasmic reticulum membrane)
   Genes: ARE1 [YCR048W] or ARE2 [C4R4N0_KOMPG]

175. diacylglycerol acyltransferase (1-16:1, 2-16:1, 3-18:1), ER membrane (r_2394), EC 2.3.1.20, 2.3.1.22, 2.3.1.26
   oleoyl-CoA + diglyceride (1-16:1, 2-16:1) → CoA + triglyceride (1-16:1, 2-16:1, 3-18:1)  (endoplasmic reticulum membrane)
   Genes: ARE1 [YCR048W] or ARE2 [C4R4N0_KOMPG]

176. diacylglycerol acyltransferase (1-16:1, 2-18:1, 3-18:1), ER membrane (r_2395), EC 2.3.1.20, 2.3.1.22, 2.3.1.26
   oleoyl-CoA + diglyceride (1-16:1, 2-18:1) → CoA + triglyceride (1-16:1, 2-18:1, 3-18:1)  (endoplasmic reticulum membrane)
   Genes: ARE1 [YCR048W] or ARE2 [C4R4N0_KOMPG]

177. diacylglycerol acyltransferase (1-18:0, 2-16:1, 3-18:1), ER membrane (r_2396), EC 2.3.1.20, 2.3.1.22, 2.3.1.26
   oleoyl-CoA + diglyceride (1-18:0, 2-16:1) → CoA + triglyceride (1-18:0, 2-16:1, 3-18:1)  (endoplasmic reticulum membrane)
   Genes: ARE1 [YCR048W] or ARE2 [C4R4N0_KOMPG]

178. diacylglycerol acyltransferase (1-18:0, 2-18:1, 3-18:1), ER membrane (r_2397), EC 2.3.1.20, 2.3.1.22, 2.3.1.26
   oleoyl-CoA + diglyceride (1-18:0, 2-18:1) → CoA + triglyceride (1-18:0, 2-18:1, 3-18:1)  (endoplasmic reticulum membrane)
   Genes: ARE1 [YCR048W] or ARE2 [C4R4N0_KOMPG]

179. diacylglycerol acyltransferase (1-18:1, 2-16:1, 3-18:1), ER membrane (r_2398), EC 2.3.1.20, 2.3.1.22, 2.3.1.26
   oleoyl-CoA + diglyceride (1-18:1, 2-16:1) → CoA + triglyceride (1-18:1, 2-16:1, 3-18:1)  (endoplasmic reticulum membrane)
   Genes: ARE1 [YCR048W] or ARE2 [C4R4N0_KOMPG]

180. diacylglycerol acyltransferase (1-18:1, 2-18:1, 3-18:1), ER membrane (r_2399), EC 2.3.1.20, 2.3.1.22, 2.3.1.26
   oleoyl-CoA + diglyceride (1-18:1, 2-18:1) → CoA + triglyceride (1-18:1, 2-18:1, 3-18:1)  (endoplasmic reticulum membrane)
   Genes: ARE1 [YCR048W] or ARE2 [C4R4N0_KOMPG]

181. acyl-CoA:sterol acyltransferase (palmitoleoyl-CoA:zymosterol), ER membrane (r_0135), EC 2.3.1.26
   palmitoleoyl-CoA(4-) + zymosterol → CoA + zymosteryl palmitoleate  (endoplasmic reticulum membrane)
   Genes: ARE1 [YCR048W]

182. acyl-CoA:sterol acyltransferase (palmitoleoyl-CoA:zymosterol), ER membrane (reversible) (r_0135_REV), EC 2.3.1.26
   CoA + zymosteryl palmitoleate → palmitoleoyl-CoA(4-) + zymosterol  (endoplasmic reticulum membrane)
   Genes: ARE1 [YCR048W]

183. acyl-CoA:sterol acyltransferase (palmitoleoyl-CoA:episterol), ER membrane (r_0131), EC 2.3.1.26
   palmitoleoyl-CoA(4-) + episterol → CoA + episteryl palmitoleate  (endoplasmic reticulum membrane)
   Genes: ARE1 [YCR048W]

184. acyl-CoA:sterol acyltransferase (palmitoleoyl-CoA:episterol), ER membrane (reversible) (r_0131_REV), EC 2.3.1.26
   CoA + episteryl palmitoleate → palmitoleoyl-CoA(4-) + episterol  (endoplasmic reticulum membrane)
   Genes: ARE1 [YCR048W]

185. acyl-CoA:sterol acyltransferase (palmitoleoyl-CoA:ergosterol), ER membrane (r_0132), EC 2.3.1.26
   palmitoleoyl-CoA(4-) + ergosterol → CoA + ergosteryl palmitoleate  (endoplasmic reticulum membrane)
   Genes: ARE1 [YCR048W] or ARE2 [C4R4N0_KOMPG]

186. acyl-CoA:sterol acyltransferase (palmitoleoyl-CoA:ergosterol), ER membrane (reversible) (r_0132_REV), EC 2.3.1.26
   CoA + ergosteryl palmitoleate → palmitoleoyl-CoA(4-) + ergosterol  (endoplasmic reticulum membrane)
   Genes: ARE1 [YCR048W] or ARE2 [C4R4N0_KOMPG]

187. acyl-CoA:sterol acyltransferase (palmitoleoyl-CoA:fecosterol), ER membrane (r_0133), EC 2.3.1.26
   palmitoleoyl-CoA(4-) + fecosterol → CoA + fecosteryl palmitoleate  (endoplasmic reticulum membrane)
   Genes: ARE1 [YCR048W]

188. acyl-CoA:sterol acyltransferase (palmitoleoyl-CoA:fecosterol), ER membrane (reversible) (r_0133_REV), EC 2.3.1.26
   CoA + fecosteryl palmitoleate → palmitoleoyl-CoA(4-) + fecosterol  (endoplasmic reticulum membrane)
   Genes: ARE1 [YCR048W]

189. acyl-CoA:sterol acyltransferase (palmitoleoyl-CoA:lanosterol), ER membrane (r_0134), EC 2.3.1.26
   palmitoleoyl-CoA(4-) + lanosterol → CoA + lanosteryl palmitoleate  (endoplasmic reticulum membrane)
   Genes: ARE1 [YCR048W]

190. acyl-CoA:sterol acyltransferase (palmitoleoyl-CoA:lanosterol), ER membrane (reversible) (r_0134_REV), EC 2.3.1.26
   CoA + lanosteryl palmitoleate → palmitoleoyl-CoA(4-) + lanosterol  (endoplasmic reticulum membrane)
   Genes: ARE1 [YCR048W]

191. diacylglycerol acyltransferase (1-16:0, 2-16:1, 3-16:1), ER membrane (r_2376), EC 2.3.1.20, 2.3.1.22, 2.3.1.26
   palmitoleoyl-CoA(4-) + diglyceride (1-16:0, 2-16:1) → CoA + triglyceride (1-16:0, 2-16:1, 3-16:1)  (endoplasmic reticulum membrane)
   Genes: ARE1 [YCR048W] or ARE2 [C4R4N0_KOMPG]

192. diacylglycerol acyltransferase (1-16:0, 2-18:1, 3-16:1), ER membrane (r_2377), EC 2.3.1.20, 2.3.1.22, 2.3.1.26
   palmitoleoyl-CoA(4-) + diglyceride (1-16:0, 2-18:1) → CoA + triglyceride (1-16:0, 2-18:1, 3-16:1)  (endoplasmic reticulum membrane)
   Genes: ARE1 [YCR048W] or ARE2 [C4R4N0_KOMPG]

193. diacylglycerol acyltransferase (1-16:1, 2-16:1, 3-16:1), ER membrane (r_2378), EC 2.3.1.20, 2.3.1.22, 2.3.1.26
   palmitoleoyl-CoA(4-) + diglyceride (1-16:1, 2-16:1) → CoA + triglyceride (1-16:1, 2-16:1, 3-16:1)  (endoplasmic reticulum membrane)
   Genes: ARE1 [YCR048W] or ARE2 [C4R4N0_KOMPG]

194. diacylglycerol acyltransferase (1-16:1, 2-18:1, 3-16:1), ER membrane (r_2379), EC 2.3.1.20, 2.3.1.22, 2.3.1.26
   palmitoleoyl-CoA(4-) + diglyceride (1-16:1, 2-18:1) → CoA + triglyceride (1-16:1, 2-18:1, 3-16:1)  (endoplasmic reticulum membrane)
   Genes: ARE1 [YCR048W] or ARE2 [C4R4N0_KOMPG]

195. diacylglycerol acyltransferase (1-18:0, 2-16:1, 3-16:1), ER membrane (r_2380), EC 2.3.1.20, 2.3.1.22, 2.3.1.26
   palmitoleoyl-CoA(4-) + diglyceride (1-18:0, 2-16:1) → CoA + triglyceride (1-18:0, 2-16:1, 3-16:1)  (endoplasmic reticulum membrane)
   Genes: ARE1 [YCR048W] or ARE2 [C4R4N0_KOMPG]

196. diacylglycerol acyltransferase (1-18:0, 2-18:1, 3-16:1), ER membrane (r_2381), EC 2.3.1.20, 2.3.1.22, 2.3.1.26
   palmitoleoyl-CoA(4-) + diglyceride (1-18:0, 2-18:1) → CoA + triglyceride (1-18:0, 2-18:1, 3-16:1)  (endoplasmic reticulum membrane)
   Genes: ARE1 [YCR048W] or ARE2 [C4R4N0_KOMPG]

197. diacylglycerol acyltransferase (1-18:1, 2-16:1, 3-16:1), ER membrane (r_2382), EC 2.3.1.20, 2.3.1.22, 2.3.1.26
   palmitoleoyl-CoA(4-) + diglyceride (1-18:1, 2-16:1) → CoA + triglyceride (1-18:1, 2-16:1, 3-16:1)  (endoplasmic reticulum membrane)
   Genes: ARE1 [YCR048W] or ARE2 [C4R4N0_KOMPG]

198. diacylglycerol acyltransferase (1-18:1, 2-18:1, 3-16:1), ER membrane (r_2383), EC 2.3.1.20, 2.3.1.22, 2.3.1.26
   palmitoleoyl-CoA(4-) + diglyceride (1-18:1, 2-18:1) → CoA + triglyceride (1-18:1, 2-18:1, 3-16:1)  (endoplasmic reticulum membrane)
   Genes: ARE1 [YCR048W] or ARE2 [C4R4N0_KOMPG]